# Peptidoglycan biosynthesis - Bifidobacterium scardovii
KEGG pathway bsca00550
Organism: Bifidobacterium scardovii (Prokaryotes > Bacteria > Actinomycetota > Bifidobacterium)
Derived from the reference map by orthology, which does not show that the pathway is active here.
Class: Metabolism > Glycan biosynthesis and metabolism

Peptidoglycan is a macromolecule made of long aminosugar strands cross-linked by short peptides. It forms the cell wall in bacteria surrounding the cytoplasmic membrane. The glycan strands are typically comprised of repeating N-acetylglucosamine (GlcNAc) and N-acetylmuramic acid (MurNAc) disaccharides. Each MurNAc is linked to a peptide of three to five amino acid residues. Disaccharide subunits are first assembled on the cytoplasmic side of the bacterial membrane on a polyisoprenoid anchor (lipid I and II). Polymerization of disaccharide subunits by transglycosylases and cross-linking of glycan strands by transpeptidases occur on the other side of the membrane. Bacterial cell wall biosynthesis inhibitors form a major class of antibiotics.

Reactions:
UDP-N-acetyl-alpha-D-glucosamine => UDP-N-acetyl-3-(1-carboxyvinyl)-D-glucosamine. Phosphoenolpyruvate + UDP-N-acetyl-alpha-D-glucosamine <=> UDP-N-acetyl-3-(1-carboxyvinyl)-D-glucosamine + Orthophosphate (R00660, EC 2.5.1.7). Catalysed by UDP-N-acetylglucosamine 1-carboxyvinyltransferase: BBSC_2211.
UDP-N-acetyl-3-(1-carboxyvinyl)-D-glucosamine => UDP-N-acetylmuramate. UDP-N-acetylmuramate + NAD+ <=> UDP-N-acetyl-3-(1-carboxyvinyl)-D-glucosamine + NADH + H+ (R03191, EC 1.3.1.98). Catalysed by UDP-N-acetylmuramate dehydrogenase: BBSC_0485.
UDP-N-acetylmuramate => UDP-N-acetylmuramoyl-L-alanine. ATP + UDP-N-acetylmuramate + L-Alanine <=> ADP + Orthophosphate + UDP-N-acetylmuramoyl-L-alanine (R03193, EC 6.3.2.8). Catalysed by UDP-N-acetylmuramate--alanine ligase: BBSC_1823.
UDP-N-acetylmuramoyl-L-alanine => UDP-N-acetylmuramoyl-L-alanyl-D-glutamate. ATP + UDP-N-acetylmuramoyl-L-alanine + D-Glutamate <=> ADP + Orthophosphate + UDP-N-acetylmuramoyl-L-alanyl-D-glutamate (R02783, EC 6.3.2.9). Catalysed by UDP-N-acetylmuramoylalanine--D-glutamate ligase: BBSC_1826.
UDP-N-acetylmuramoyl-L-alanyl-gamma-D-glutamyl-L-lysine + D-Alanyl-D-alanine => UDPMurNAc(oyl-L-Ala-D-gamma-Glu-L-Lys-D-Ala-D-Ala). ATP + UDP-N-acetylmuramoyl-L-alanyl-gamma-D-glutamyl-L-lysine + D-Alanyl-D-alanine <=> ADP + Orthophosphate + UDPMurNAc(oyl-L-Ala-D-gamma-Glu-L-Lys-D-Ala-D-Ala) (R04573, EC 6.3.2.10). Catalysed by UDP-N-acetylmuramoyl-tripeptide--D-alanyl-D-alanine ligase: BBSC_1828.
UDPMurNAc(oyl-L-Ala-D-gamma-Glu-L-Lys-D-Ala-D-Ala) + di-trans,poly-cis-Undecaprenyl phosphate => MurAc(oyl-L-Ala-D-gamma-Glu-L-Lys-D-Ala-D-Ala)-diphospho-undecaprenol. UDPMurNAc(oyl-L-Ala-D-gamma-Glu-L-Lys-D-Ala-D-Ala) + di-trans,poly-cis-Undecaprenyl phosphate <=> UMP + MurAc(oyl-L-Ala-D-gamma-Glu-L-Lys-D-Ala-D-Ala)-diphospho-undecaprenol (R05629, EC 2.7.8.13). Catalysed by phospho-N-acetylmuramoyl-pentapeptide-transferase: BBSC_1827.
MurAc(oyl-L-Ala-D-gamma-Glu-L-Lys-D-Ala-D-Ala)-diphospho-undecaprenol => Undecaprenyl-diphospho-N-acetylmuramoyl-(N-acetylglucosamine)-L-alanyl-gamma-D-glutamyl-L-lysyl-D-alanyl-D-alanine. MurAc(oyl-L-Ala-D-gamma-Glu-L-Lys-D-Ala-D-Ala)-diphospho-undecaprenol + UDP-N-acetyl-alpha-D-glucosamine <=> Undecaprenyl-diphospho-N-acetylmuramoyl-(N-acetylglucosamine)-L-alanyl-gamma-D-glutamyl-L-lysyl-D-alanyl-D-alanine + UDP (R05662, EC 2.4.1.227). Catalysed by UDP-N-acetylglucosamine--N-acetylmuramyl-(pentapeptide) pyrophosphoryl-undecaprenol N-acetylglucosamine transferase: BBSC_1824.
Undecaprenyl-diphospho-N-acetylmuramoyl-(N-acetylglucosamine)-L-alanyl-gamma-D-glutamyl-L-lysyl-D-alanyl-D-alanine => Undecaprenyl-diphospho-N-acetylmuramoyl-(N-acetylglucosamine)-L-alanyl-D-isoglutaminyl-L-lysyl-D-alanyl-D-alanine. ATP + Undecaprenyl-diphospho-N-acetylmuramoyl-(N-acetylglucosamine)-L-alanyl-gamma-D-glutamyl-L-lysyl-D-alanyl-D-alanine + Ammonia <=> ADP + Orthophosphate + Undecaprenyl-diphospho-N-acetylmuramoyl-(N-acetylglucosamine)-L-alanyl-D-isoglutaminyl-L-lysyl-D-alanyl-D-alanine (R05030, EC 6.3.5.13). Catalysed by lipid II isoglutaminyl synthase (glutamine-hydrolysing): BBSC_0227; lipid II isoglutaminyl synthase (glutamine-hydrolysing): BBSC_0226.
Undecaprenyl-diphospho-N-acetylmuramoyl-(N-acetylglucosamine)-L-alanyl-gamma-D-glutamyl-L-lysyl-(L-alanyl)-D-alanyl-D-alanine => Undecaprenyl-diphospho-N-acetylmuramoyl-(N-acetylglucosamine)-L-alanyl-gamma-D-glutamyl-L-lysyl-(L-alanyl-L-alanyl)-D-alanyl-D-alanine. L-Alanyl-tRNA + Undecaprenyl-diphospho-N-acetylmuramoyl-(N-acetylglucosamine)-L-alanyl-gamma-D-glutamyl-L-lysyl-(L-alanyl)-D-alanyl-D-alanine <=> tRNA(Ala) + Undecaprenyl-diphospho-N-acetylmuramoyl-(N-acetylglucosamine)-L-alanyl-gamma-D-glutamyl-L-lysyl-(L-alanyl-L-alanyl)-D-alanyl-D-alanine (R08780, EC 2.3.2.-). Catalysed by alanine adding enzyme: BBSC_2155, BBSC_2156.
UDP-N-acetylmuramoyl-L-alanyl-D-glutamate => UDP-N-acetylmuramoyl-L-alanyl-gamma-D-glutamyl-meso-2,6-diaminopimelate. ATP + UDP-N-acetylmuramoyl-L-alanyl-D-glutamate + meso-2,6-Diaminoheptanedioate <=> ADP + Orthophosphate + UDP-N-acetylmuramoyl-L-alanyl-gamma-D-glutamyl-meso-2,6-diaminopimelate (R02788, EC 6.3.2.13). Catalysed by UDP-N-acetylmuramoyl-L-alanyl-D-glutamate--2,6-diaminopimelate ligase: BBSC_1765.
UDP-N-acetylmuramoyl-L-alanyl-gamma-D-glutamyl-meso-2,6-diaminopimelate + D-Alanyl-D-alanine => UDP-N-acetylmuramoyl-L-alanyl-D-glutamyl-6-carboxy-L-lysyl-D-alanyl-D-alanine. ATP + UDP-N-acetylmuramoyl-L-alanyl-gamma-D-glutamyl-meso-2,6-diaminopimelate + D-Alanyl-D-alanine <=> ADP + Orthophosphate + UDP-N-acetylmuramoyl-L-alanyl-D-glutamyl-6-carboxy-L-lysyl-D-alanyl-D-alanine (R04617, EC 6.3.2.10). Catalysed by UDP-N-acetylmuramoyl-tripeptide--D-alanyl-D-alanine ligase: BBSC_1828.
UDP-N-acetylmuramoyl-L-alanyl-D-glutamyl-6-carboxy-L-lysyl-D-alanyl-D-alanine + di-trans,poly-cis-Undecaprenyl phosphate => Undecaprenyl-diphospho-N-acetylmuramoyl-L-alanyl-D-glutamyl-meso-2,6-diaminopimeloyl-D-alanyl-D-alanine. UDP-N-acetylmuramoyl-L-alanyl-D-glutamyl-6-carboxy-L-lysyl-D-alanyl-D-alanine + di-trans,poly-cis-Undecaprenyl phosphate <=> UMP + Undecaprenyl-diphospho-N-acetylmuramoyl-L-alanyl-D-glutamyl-meso-2,6-diaminopimeloyl-D-alanyl-D-alanine (R05630, EC 2.7.8.13). Catalysed by phospho-N-acetylmuramoyl-pentapeptide-transferase: BBSC_1827.
Undecaprenyl-diphospho-N-acetylmuramoyl-L-alanyl-D-glutamyl-meso-2,6-diaminopimeloyl-D-alanyl-D-alanine => Undecaprenyl-diphospho-N-acetylmuramoyl-(N-acetylglucosamine)-L-alanyl-D-glutamyl-meso-2,6-diaminopimeloyl-D-alanyl-D-alanine. Undecaprenyl-diphospho-N-acetylmuramoyl-L-alanyl-D-glutamyl-meso-2,6-diaminopimeloyl-D-alanyl-D-alanine + UDP-N-acetyl-alpha-D-glucosamine <=> Undecaprenyl-diphospho-N-acetylmuramoyl-(N-acetylglucosamine)-L-alanyl-D-glutamyl-meso-2,6-diaminopimeloyl-D-alanyl-D-alanine + UDP (R05032, EC 2.4.1.227). Catalysed by UDP-N-acetylglucosamine--N-acetylmuramyl-(pentapeptide) pyrophosphoryl-undecaprenol N-acetylglucosamine transferase: BBSC_1824.
UDP-N-acetyl-3-(1-carboxyvinyl)-D-glucosamine => UDP-N-acetylmuramate. UDP-N-acetylmuramate + NADP+ <=> UDP-N-acetyl-3-(1-carboxyvinyl)-D-glucosamine + NADPH + H+ (R03192, EC 1.3.1.98). Catalysed by UDP-N-acetylmuramate dehydrogenase: BBSC_0485.
D-Alanine <=> D-Alanyl-D-alanine. ATP + 2 D-Alanine <=> ADP + Orthophosphate + D-Alanyl-D-alanine (R01150, EC 6.3.2.4). Catalysed by D-alanine-D-alanine ligase: BBSC_2205.
trans,trans-Farnesyl diphosphate => di-trans,poly-cis-Undecaprenyl diphosphate. trans,trans-Farnesyl diphosphate + 8 Isopentenyl diphosphate <=> di-trans,poly-cis-Undecaprenyl diphosphate + 8 Diphosphate (R06447, EC 2.5.1.31). Catalysed by undecaprenyl diphosphate synthase: BBSC_1915.
di-trans,poly-cis-Undecaprenyl diphosphate => di-trans,poly-cis-Undecaprenyl phosphate. di-trans,poly-cis-Undecaprenyl diphosphate + H2O <=> di-trans,poly-cis-Undecaprenyl phosphate + Orthophosphate (R05627, EC 3.6.1.27). Catalysed by undecaprenyl-diphosphatase: BBSC_1457.

Other genes on the map:
BBSC_1830: penicillin-binding protein [K03587; EC 3.4.16.4]
BBSC_0068: putative penicillin binding protein transpeptidase [K05364]
BBSC_0618: conserved hypothetical protein [K07259; EC 3.4.16.4, 3.4.21.-]
BBSC_1356: conserved hypothetical protein [K07260; EC 3.4.17.14]
